Organism: Glycine max
Source: MapMan bin assignment (MapMan store resource 533)

Genes assigned to this bin (15):
- glyma.13g123200
- PHT1-1 (inorganic phosphate transporter 1-1)
- PHT1-10 (inorganic phosphate transporter 1-10)
- PHT1-11 (inorganic phosphate transporter 1-11)
- PHT1-12 (inorganic phosphate transporter 1-12)
- PHT1-13 (inorganic phosphate transporter 1-13)
- PHT1-14 (inorganic phosphate transporter 1-14)
- PHT1-2 (inorganic phosphate transporter 1-2)
- PHT1-3 (inorganic phosphate transporter 1-3)
- PHT1-4 (inorganic phosphate transporter 1-4)
- PHT1-5 (inorganic phosphate transporter 1-5)
- PHT1-6 (inorganic phosphate transporter 1-6)
- PHT1-7 (inorganic phosphate transporter 1-7)
- PHT1-8 (inorganic phosphate transporter 1-8)
- PHT1-9 (inorganic phosphate transporter 1-9)

MapMan bin: Nutrient uptake > phosphorus assimilation > phosphate uptake > phosphate transporter (PHT1)
Identifier: 25.3.2.1
Parent bin: Nutrient uptake > phosphorus assimilation > phosphate uptake
